A KEGG organism pathway
Organism: Ahaetulla prasina (Asian vine snake) (Eukaryotes > Animals > Reptiles > Squamata)
Projected from a reference pathway through KEGG orthologs, so not all of it need apply to this organism.

[Genes]
* 131196740: tumor necrosis factor receptor superfamily member 16-like [K02583]
* NGFR (131198842): tumor necrosis factor receptor superfamily member 16 isoform X1 [K02583]
* CHRNA1 (131201874): acetylcholine receptor subunit alpha [K04803]
* NCAM2 (131200104): neural cell adhesion molecule 2 [K06491]
* NCAM1 (131203821): neural cell adhesion molecule 1 isoform X1 [K06491]
* 131192221: hepatic lectin-like [K06563]
* 131193198: hepatic lectin-like isoform X1 [K06563]
* 131193328: hepatic lectin-like isoform X1 [K06563]
* NECTIN4 (131186447): poliovirus receptor-related 4 [K06593]
* 131197483: asialoglycoprotein receptor 1-like [K10063]
* 131198519: asialoglycoprotein receptor 1-like [K10063]
* NPC1 (131196047): Niemann-Pick C1 protein [K12385]

Name of this pathway: Virion - Ebolavirus, Lyssavirus and Morbillivirus - Ahaetulla prasina (Asian vine snake)
KEGG pathway apri03265
Class: Genetic Information Processing > Information processing in viruses
